Organism: Prasinoderma coloniale
Source: MapMan bin assignment (PLAZA 5.0)

Prolyl hydroxylase (7):
PRCOL_00003983, PRCOL_00005802, PRCOL_00002604, PRCOL_00006018, PRCOL_00005422, PRCOL_00001530, PRCOL_00005316

MapMan bin: Protein modification > hydroxylation
Identifier: 18.9
Parent bin: Protein modification
Child terms with annotated genes: Protein modification > hydroxylation > prolyl hydroxylase (7)
